A KEGG organism pathway
Organism: Profundibacter amoris (Prokaryotes > Bacteria > Alphaproteobacteria > Profundibacter)
Derived from the reference map by orthology, which does not show that the pathway is active here.
Only part of this genome's gene assignments is listed here.

## Reactions
L-Tyrosine <=> 3-(4-Hydroxyphenyl)pyruvate. L-Tyrosine + 2-Oxoglutarate <=> 3-(4-Hydroxyphenyl)pyruvate + L-Glutamate (R00734, EC 2.6.1.1). Catalysed by aspartate aminotransferase: BAR1_11825; aspartate aminotransferase: BAR1_00970.
Prephenate => 3-(4-Hydroxyphenyl)pyruvate. Prephenate + NAD+ <=> 3-(4-Hydroxyphenyl)pyruvate + CO2 + NADH + H+ (R01728, EC 1.3.1.12). Catalysed by cyclohexadieny/prephenate dehydrogenase: BAR1_13355.

The pathway described above: Novobiocin biosynthesis - Profundibacter amoris
KEGG pathway pamo00401
Class: Metabolism > Biosynthesis of other secondary metabolites
